A KEGG organism pathway
Organism: Micrococcus sp. KBS0714 (Prokaryotes > Bacteria > Actinomycetota > Micrococcus)
Genes are placed on KEGG's reference pathway by orthology. The organism may not use every step.

Genes
* B1A86_00004990: Rne/Rng family ribonuclease [K08300; EC 3.1.26.12]
* B1A86_00002230: phosphopyruvate hydratase [K01689; EC 4.2.1.11]
* B1A86_00003440: polyribonucleotide nucleotidyltransferase [K00962; EC 2.7.7.8]
* B1A86_00008765: DEAD/DEAH box helicase [K05592; EC 5.6.2.7]
* B1A86_00001475: RecQ family ATP-dependent DNA helicase [K03654; EC 5.6.2.4]
* B1A86_00003920: transcription termination factor Rho [K03628]
* B1A86_00003470: ribonuclease J [K12574; EC 3.1.-.-]
* dnaK (B1A86_00009350): molecular chaperone DnaK [K04043]
* groL (B1A86_00001755): chaperonin GroEL [K04077; EC 5.6.1.7]
* groL (B1A86_00008260): chaperonin GroEL [K04077; EC 5.6.1.7]
* ppk2 (B1A86_00004645): polyphosphate kinase 2 [K22468; EC 2.7.4.34]
* B1A86_00008420: polyphosphate kinase 2 [K22468; EC 2.7.4.34]
* B1A86_00011465: CCA tRNA nucleotidyltransferase [K00970; EC 2.7.7.19]

Name of this pathway: RNA degradation - Micrococcus sp. KBS0714
KEGG pathway mick03018
Class: Genetic Information Processing > Folding, sorting and degradation
